# Cytoskeleton organisation > nuclear dynamics > nuclear shape determination > regulatory factor (SUN3/4/5)

Organism: Oryza brachyantha
Source: MapMan bin assignment (PLAZA 5.0)

Genes assigned to this bin (2):
- LOC102713962 (SUN domain-containing protein 4)
- OB01G31230

Identifier: 20.4.3.4
Parent bin: Cytoskeleton organisation > nuclear dynamics > nuclear shape determination
